MapMan bin: Lipid metabolism > glycerolipid metabolism > phosphatidylcholine biosynthesis > phosphotidyl-base N-methyltransferase *(PLMT)
Species: Solanum tuberosum
Database: MapMan bin assignment (Mercator4 v7, UniTato)
Identifier: 5.2.4.2
Parent bin: Lipid metabolism > glycerolipid metabolism > phosphatidylcholine biosynthesis

Genes assigned to this bin (1):
- Soltu.DM.06G024280
